A KEGG organism pathway
Organism: Hypericibacter terrae (Prokaryotes > Bacteria > Alphaproteobacteria > Hypericibacter)
The steps and any description are KEGG's general ones. This genome's genes are matched to them by orthology.

Genes:
* ku (FRZ44_20870): non-homologous end joining protein Ku [K10979]
* FRZ44_20880: ATP-dependent DNA ligase [K01971; EC 6.5.1.1]

The pathway described above: Non-homologous end-joining - Hypericibacter terrae
KEGG pathway htq03450
Class: Genetic Information Processing > Replication and repair
